# External stimuli response > light > UV-A/blue light > cryptochrome-mediated photoperception > cryptochrome-signalling inhibitor (BIC)

Organism: Setaria italica
Source: MapMan bin assignment (PLAZA 5.0)

Genes assigned to this bin (1):
- Seita.7G090200

Identifier: 26.1.2.1.3
Parent bin: External stimuli response > light > UV-A/blue light > cryptochrome-mediated photoperception
